Viral life cycle - HIV-1 - Leuconostoc carnosum
KEGG pathway lcn03250
Organism: Leuconostoc carnosum (Prokaryotes > Bacteria > Bacilli > Leuconostoc)
Genes are placed on KEGG's reference pathway by orthology. The organism may not use every step.
Class: Genetic Information Processing > Information processing in viruses

Genes:
* C270_05115: peptidyl-prolyl cis-trans isomerase [K03767; EC 5.2.1.8]
